A KEGG organism pathway
Organism: Meleagris gallopavo (turkey) (Eukaryotes > Animals > Birds > Galliformes)
Derived from the reference map by orthology, which does not show that the pathway is active here.

Genes
- MAN2C1 (100547587): alpha-mannosidase 2C1 isoform X1 [K01191; EC 3.2.1.24]
- MANBA (100547783): beta-mannosidase [K01192; EC 3.2.1.25]
- 104916210: lysosomal acid glucosylceramidase-like [K01201; EC 3.2.1.45]
- GBA1 (104916223): lysosomal acid glucosylceramidase-like [K01201; EC 3.2.1.45]
- FUCA1 (100540773): tissue alpha-L-fucosidase [K01206; EC 3.2.1.51]
- FUCA2 (100547873): plasma alpha-L-fucosidase [K01206; EC 3.2.1.51]
- ENGASE (100548667): cytosolic endo-beta-N-acetylglucosaminidase [K01227; EC 3.2.1.96]
- AGA (100548334): N(4)-(beta-N-acetylglucosaminyl)-L-asparaginase- like [K01444; EC 3.5.1.26]
- GLB1 (100545525): galactosidase, beta 1 [K12309; EC 3.2.1.23]
- MAN2B2 (100549822): epididymis-specific alpha-mannosidase [K12312; EC 3.2.1.24]
- NEU4 (100542483): LOW QUALITY PROTEIN: sialidase-4 [K12357; EC 3.2.1.18]
- NEU2 (100546814): sialidase-2 isoform X1 [K12357; EC 3.2.1.18]
- NEU3 (104909439): LOW QUALITY PROTEIN: sialidase-3 [K12357; EC 3.2.1.18]
- HEXA (100544348): hexosaminidase A (alpha polypeptide) [K12373; EC 3.2.1.52]
- HEXB (100544890): hexosaminidase B (beta polypeptide) [K12373; EC 3.2.1.52]
- 100550711: hexosaminidase D-like isoform X2 [K14459; EC 3.2.1.52]
- HEXD (100550927): hexosaminidase D [K14459; EC 3.2.1.52]
- GBA2 (100539072): non-lysosomal glucosylceramidase [K17108; EC 3.2.1.45]

This pathway is Other glycan degradation - Meleagris gallopavo (turkey).
KEGG pathway mgp00511
Class: Metabolism > Glycan biosynthesis and metabolism
